One subsystem of EMBL GEMs Ruegeria halocynthiae MOLA R1 13b, a genome-scale metabolic model of Ruegeria halocynthiae MOLA R1 13b: 105 reactions and 77 genes.
The model file names no subsystems; reactions are grouped by the subsystem or pathway that their identifiers have in BiGG, VMH, KEGG or MetaCyc, so a group may be only a fragment of its pathway.

reaction | equation | compartment | EC | gene rule | PMID
1,2 diacylglycerol transport via flipping (periplasm to cytoplasm, n-C14:1) | 1,2-Diacyl-sn-glycerol (ditetradec-7-enoyl, n-C14:1) [periplasm] → 1,2-Diacyl-sn-glycerol (ditetradec-7-enoyl, n-C14:1) [cytosol] | several | - | - | -
2-Acyl-sn-glycero-3-phosphoethanolamine (n-C14:1) transporter via facilitated diffusion (periplasm) | 2-Acyl-sn-glycero-3-phosphoethanolamine (n-C14:1) [periplasm] → 2-Acyl-sn-glycero-3-phosphoethanolamine (n-C14:1) [cytosol] | several | - | - | -
2-Acyl-sn-glycero-3-phosphoethanolamine (n-C16:0) transporter via facilitated diffusion (periplasm) | 2-Acyl-sn-glycero-3-phosphoethanolamine (n-C16:0) [periplasm] → 2-Acyl-sn-glycero-3-phosphoethanolamine (n-C16:0) [cytosol] | several | - | - | -
2-Acyl-sn-glycero-3-phosphoglycerol (n-C14:1) transporter via facilitated diffusion (periplasm) | 2-Acyl-sn-glycero-3-phosphoglycerol (n-C14:1) [periplasm] → 2-Acyl-sn-glycero-3-phosphoglycerol (n-C14:1) [cytosol] | several | - | - | -
2DHGLCNkt tpp | H+ [periplasm] + 2-Dehydro-D-gluconate [periplasm] → H+ [cytosol] + 2-Dehydro-D-gluconate [cytosol] | several | - | - | -
H+/Isovalerate symport (periplasm) | H+ [periplasm] + 3-Methylbutanoic acid [periplasm] → H+ [cytosol] + 3-Methylbutanoic acid [cytosol] | several | - | WP_037307315.1 | -
Na+/Isovalerate symport (periplasm) | Sodium [periplasm] + 3-Methylbutanoic acid [periplasm] → Sodium [cytosol] + 3-Methylbutanoic acid [cytosol] | several | - | WP_037307315.1 | -
4-hydroxybenzoaldehyde transport in via proton symport  (periplasm) | H+ [periplasm] + 4-Hydroxybenzaldehyde [periplasm] → H+ [cytosol] + 4-Hydroxybenzaldehyde [cytosol] | several | - | - | -
4 hydroxyphenylacetate transport in via proton symport periplasm | H+ [periplasm] + 4-Hydroxyphenylacetate [periplasm] → H+ [cytosol] + 4-Hydroxyphenylacetate [cytosol] | several | - | WP_037308328.1 | -
Acetate reversible transport via proton symport (periplasm) | Acetate [periplasm] + H+ [periplasm] ⇌ Acetate [cytosol] + H+ [cytosol] | several | - | WP_037307315.1 | -
Na+/Acetate symport (periplasm) | Acetate [periplasm] + Sodium [periplasm] ⇌ Acetate [cytosol] + Sodium [cytosol] | several | - | WP_037307315.1 | -
D-alanyl-D-alanine (DalaDala) transport via ABC system (periplasm) | ATP [cytosol] + H2O [cytosol] + D-Alanyl-D-alanine [periplasm] → ADP [cytosol] + D-Alanyl-D-alanine [cytosol] + H+ [cytosol] + Phosphate [cytosol] | several | - | WP_037313280.1 and WP_037313283.1 and WP_037313286.1 and WP_037313290.1 and WP_081894687.1 | -
Allantoin transport in via proton symport (periplasm) | Allantoin [periplasm] + H+ [periplasm] ⇌ Allantoin [cytosol] + H+ [cytosol] | several | - | WP_037313676.1 | -
L-aspartate transport via ABC system (periplasm) | ATP [cytosol] + H2O [cytosol] + L-Aspartate [periplasm] → ADP [cytosol] + L-Aspartate [cytosol] + H+ [cytosol] + Phosphate [cytosol] | several | 3.6.3.21 | WP_037311669.1 and WP_037311671.1 and WP_037311677.1 and WP_037311680.1 | -
Butanol transport via proton symport (periplasm) | H+ [periplasm] + Butanol [periplasm] ⇌ H+ [cytosol] + Butanol [cytosol] | several | - | - | -
Butyrate transport via proton symport, reversible (periplasm) | Butyrate (n-C4:0) [periplasm] + H+ [periplasm] ⇌ Butyrate (n-C4:0) [cytosol] + H+ [cytosol] | several | - | WP_037307315.1 | -
Butyrate transport via sodium symport (periplasm) | Butyrate (n-C4:0) [periplasm] + Sodium [periplasm] → Butyrate (n-C4:0) [cytosol] + Sodium [cytosol] | several | - | WP_037307315.1 | -
Benzaldehyde transport in via proton symport (periplasm) | H+ [periplasm] + Benzaldehyde [periplasm] → H+ [cytosol] + Benzaldehyde [cytosol] | several | - | - | -
Catechol transport via diffusion   periplasm | Catechol [periplasm] ⇌ Catechol [cytosol] | several | - | - | -
L-Cysteinylglycine (Cys-Gly) transport via ABC system (periplasm) | ATP [cytosol] + H2O [cytosol] + Cys-Gly [periplasm] → ADP [cytosol] + Cys-Gly [cytosol] + H+ [cytosol] + Phosphate [cytosol] | several | - | WP_037313280.1 and WP_037313283.1 and WP_037313286.1 and WP_037313290.1 and WP_081894687.1 | -
Choline transport via proton symport (periplasm) | Choline [periplasm] + H+ [periplasm] → Choline [cytosol] + H+ [cytosol] | several | - | WP_037313684.1 | -
CO2 transporter via diffusion (periplasm) | CO2 [periplasm] ⇌ CO2 [cytosol] | several | - | none (spontaneous) | -
L-cysteine export via facilitated transport | L-Cysteine [cytosol] → L-Cysteine [periplasm] | several | - | WP_037311341.1 | -
Cytidine transport in via proton symport (periplasm) | Cytidine [periplasm] + H+ [periplasm] ⇌ Cytidine [cytosol] + H+ [cytosol] | several | - | - | -
D-alanine transport in via proton symport (periplasm) | D-Alanine [periplasm] + H+ [periplasm] → D-Alanine [cytosol] + H+ [cytosol] | several | - | - | -
D-arabinose transport via proton antiport (periplasm) | H+ [periplasm] + D Arabinose [cytosol] → H+ [cytosol] + D Arabinose [periplasm] | several | - | WP_037312157.1 | -
Ethanol reversible transport via diffusion (periplasm) | Ethanol [periplasm] ⇌ Ethanol [cytosol] | several | - | none (spontaneous) | -
Fatty-acid--CoA ligase (isobutanoate transport via vectoral Co-A coupling) | ATP [cytosol] + CoA [cytosol] + H+ [periplasm] + Isobutyrate [periplasm] → AMP [cytosol] + H+ [cytosol] + Diphosphate [cytosol] + Isobutyryl-CoA [cytosol] | several | - | - | -
Iron (II) transport via ABC system (GTP) (periplasm) | GTP [cytosol] + H2O [cytosol] + Fe2+ [periplasm] → Fe2+ [cytosol] + GDP [cytosol] + H+ [cytosol] + Phosphate [cytosol] | several | - | WP_037315892.1 | -
Iron (III) transport via ABC system (GTP) (periplasm) | GTP [cytosol] + H2O [cytosol] + Fe3+ [periplasm] → Fe3+ [cytosol] + GDP [cytosol] + H+ [cytosol] + Phosphate [cytosol] | several | - | WP_037315892.1 | -
Enterochelin transport2 via ABC system periplasm | ATP [cytosol] + Enterochelin [cytosol] + H2O [cytosol] → ADP [cytosol] + H+ [cytosol] + Phosphate [cytosol] + Enterochelin [periplasm] | several | - | WP_051927524.1 | -
Sn-glycerol-3-phosphocholine transport via ABC system (periplasm) | ATP [cytosol] + H2O [cytosol] + Sn-Glycero-3-phosphocholine [periplasm] → ADP [cytosol] + Sn-Glycero-3-phosphocholine [cytosol] + H+ [cytosol] + Phosphate [cytosol] | several | - | WP_037313364.1 and WP_037313367.1 and WP_037314253.1 and WP_037314254.1 | -
Sn-glycerol-3-phosphoethanolamine transport via ABC system (periplasm) | ATP [cytosol] + H2O [cytosol] + Sn-Glycero-3-phosphoethanolamine [periplasm] → ADP [cytosol] + Sn-Glycero-3-phosphoethanolamine [cytosol] + H+ [cytosol] + Phosphate [cytosol] | several | - | WP_037313364.1 and WP_037313367.1 and WP_037314253.1 and WP_037314254.1 | -
Sn-glycerol-3-phosphoglycerol transport via ABC system (periplasm) | ATP [cytosol] + H2O [cytosol] + Glycerophosphoglycerol [periplasm] → ADP [cytosol] + Glycerophosphoglycerol [cytosol] + H+ [cytosol] + Phosphate [cytosol] | several | - | WP_037313364.1 and WP_037313367.1 and WP_037314253.1 and WP_037314254.1 | -
Sn-glycerol-3-phosphoethanolamine transport via ABC system (periplasm) | ATP [cytosol] + H2O [cytosol] + Sn-Glycero-3-phospho-1-inositol [periplasm] → ADP [cytosol] + Sn-Glycero-3-phospho-1-inositol [cytosol] + H+ [cytosol] + Phosphate [cytosol] | several | - | WP_037313364.1 and WP_037313367.1 and WP_037314253.1 and WP_037314254.1 | -
Sn-glycerol-3-phosphoserine transport via ABC system (periplasm) | ATP [cytosol] + H2O [cytosol] + Glycerophosphoserine [periplasm] → ADP [cytosol] + Glycerophosphoserine [cytosol] + H+ [cytosol] + Phosphate [cytosol] | several | - | WP_037313364.1 and WP_037313367.1 and WP_037314253.1 and WP_037314254.1 | -
D-glucose transport via ABC system (periplasm) | ATP [cytosol] + H2O [cytosol] + D-Glucose [periplasm] → ADP [cytosol] + D-Glucose [cytosol] + H+ [cytosol] + Phosphate [cytosol] | several | 3.6.3.17 | WP_037313762.1 and WP_037313765.1 and WP_037313767.1 and WP_037313769.1 | -
L-glutamate transport via ABC system (periplasm) | ATP [cytosol] + H2O [cytosol] + L-Glutamate [periplasm] → ADP [cytosol] + L-Glutamate [cytosol] + H+ [cytosol] + Phosphate [cytosol] | several | 3.6.3.21 | WP_037311669.1 and WP_037311671.1 and WP_037311677.1 and WP_037311680.1 | -
Na+/glutamate symport (periplasm) | L-Glutamate [periplasm] + Sodium [periplasm] → L-Glutamate [cytosol] + Sodium [cytosol] | several | - | WP_037307506.1 | -
Sn-Glycerol 2-phosphate transport via ABC system (periplasm) | ATP [cytosol] + H2O [cytosol] + Glycerol 2-phosphate [periplasm] → ADP [cytosol] + Glycerol 2-phosphate [cytosol] + H+ [cytosol] + Phosphate [cytosol] | several | - | WP_037313364.1 and WP_037313367.1 and WP_037314253.1 and WP_037314254.1 | -
Sn-Glycerol 3-phosphate transport via ABC system (periplasm) | ATP [cytosol] + H2O [cytosol] + Glycerol 3-phosphate [periplasm] → ADP [cytosol] + Glycerol 3-phosphate [cytosol] + H+ [cytosol] + Phosphate [cytosol] | several | 3.6.3.20 | WP_037313364.1 and WP_037313367.1 and WP_037314253.1 and WP_037314254.1 | -
Glycerol transport via channel (periplasm) | Glycerol [cytosol] ⇌ Glycerol [periplasm] | several | - | none (spontaneous) | -
Reduced glutathione via ABC system (periplasm) | ATP [cytosol] + H2O [cytosol] + Reduced glutathione [periplasm] → ADP [cytosol] + Reduced glutathione [cytosol] + H+ [cytosol] + Phosphate [cytosol] | several | - | (WP_037312727.1 and WP_037313804.1 and WP_037313808.1 and WP_051927572.1) or (WP_037312981.1 and WP_037313804.1 and WP_037313808.1 and WP_051927572.1) | -
H2O transport via diffusion (periplasm) | H2O [periplasm] ⇌ H2O [cytosol] | several | - | WP_037309843.1 (can also be spontaneous) | -
H2s transport (periplasm) | Hydrogen sulfide [cytosol] → Hydrogen sulfide [periplasm] | several | - | none (spontaneous) | -
Hexanoate transport via proton symport, reversible (periplasm) | H+ [periplasm] + Hexanoate (n-C6:0) [periplasm] ⇌ H+ [cytosol] + Hexanoate (n-C6:0) [cytosol] | several | - | - | -
L-histidine transport via ABC system (periplasm) | ATP [cytosol] + H2O [cytosol] + L-Histidine [periplasm] → ADP [cytosol] + H+ [cytosol] + L-Histidine [cytosol] + Phosphate [cytosol] | several | 3.6.3.21 | (WP_037306680.1 and WP_037315640.1) or (WP_037311669.1 and WP_037311671.1 and WP_037311677.1 and WP_037311680.1) | -
L-isoleucine transport via ABC system (periplasm) | ATP [cytosol] + H2O [cytosol] + L-Isoleucine [periplasm] → ADP [cytosol] + H+ [cytosol] + L-Isoleucine [cytosol] + Phosphate [cytosol] | several | - | (WP_037311669.1 and WP_037311671.1 and WP_037311677.1 and WP_037311680.1) or (WP_037306799.1 and WP_037312535.1 and WP_037312540.1 and WP_037312548.1 and WP_037314558.1) | -
KDO(2)-lipid IV A transport via ABC system (periplasm) | ATP [cytosol] + H2O [cytosol] + KDO(2)-lipid IV(A) [cytosol] → ADP [cytosol] + H+ [cytosol] + Phosphate [cytosol] + KDO(2)-lipid IV(A) [periplasm] | several | - | WP_037308319.1 or WP_037312787.1 | -
L-leucine transport via ABC system (periplasm) | ATP [cytosol] + H2O [cytosol] + L-Leucine [periplasm] → ADP [cytosol] + H+ [cytosol] + L-Leucine [cytosol] + Phosphate [cytosol] | several | - | (WP_037308942.1 and WP_037312540.1 and WP_037312548.1 and WP_037314558.1) or (WP_037311669.1 and WP_037311671.1 and WP_037311677.1 and WP_037311680.1) or (WP_037306799.1 and WP_037312535.1 and WP_037312540.1 and WP_037312543.1 and WP_037312548.1) or (WP_037306799.1 and WP_037312535.1 and WP_037312540.1 and WP_037312548.1 and WP_037314558.1) | -
Methanol reversible transport via diffusion (periplasm) | Methanol [periplasm] ⇌ Methanol [cytosol] | several | - | none (spontaneous) | -
L-methionine transport via ABC system (periplasm) | ATP [cytosol] + H2O [cytosol] + L-Methionine [periplasm] → ADP [cytosol] + H+ [cytosol] + L-Methionine [cytosol] + Phosphate [cytosol] | several | - | WP_037311669.1 and WP_037311671.1 and WP_037311677.1 and WP_037311680.1 | -
Ornithine transport via ABC system (periplasm) | ATP [cytosol] + H2O [cytosol] + Ornithine [periplasm] → ADP [cytosol] + H+ [cytosol] + Ornithine [cytosol] + Phosphate [cytosol] | several | 3.6.3.21 | (WP_037307631.1 and WP_037312813.1 and WP_037312819.1) or (WP_037307624.1 and WP_037307631.1 and WP_037312813.1 and WP_037312819.1) | -
Oxalate:Formate antiporter (periplasm) | Formate [cytosol] + Oxalate [periplasm] ⇌ Oxalate [cytosol] + Formate [periplasm] | several | - | WP_037307274.1 | -
Phosphatidate transport via ABC system (n-C12:0, periplasm) | ATP [cytosol] + H2O [cytosol] + 1,2-didodecanoyl-sn-glycerol 3-phosphate [cytosol] → ADP [cytosol] + H+ [cytosol] + Phosphate [cytosol] + 1,2-didodecanoyl-sn-glycerol 3-phosphate [periplasm] | several | - | WP_037308319.1 or WP_037312787.1 | -
Phosphatidate transport via ABC system (n-C14:0, periplasm) | ATP [cytosol] + H2O [cytosol] + 1,2-ditetradecanoyl-sn-glycerol 3-phosphate [cytosol] → ADP [cytosol] + H+ [cytosol] + Phosphate [cytosol] + 1,2-ditetradecanoyl-sn-glycerol 3-phosphate [periplasm] | several | - | WP_037308319.1 or WP_037312787.1 | -
Phosphatidate transport via ABC system (n-C14:1, periplasm) | ATP [cytosol] + H2O [cytosol] + 1,2-ditetradec-7-enoyl-sn-glycerol 3-phosphate [cytosol] → ADP [cytosol] + H+ [cytosol] + Phosphate [cytosol] + 1,2-ditetradec-7-enoyl-sn-glycerol 3-phosphate [periplasm] | several | - | WP_037308319.1 or WP_037312787.1 | -
Phosphatidate transport via ABC system (n-C16:0, periplasm) | ATP [cytosol] + H2O [cytosol] + 1,2-dihexadecanoyl-sn-glycerol 3-phosphate [cytosol] → ADP [cytosol] + H+ [cytosol] + Phosphate [cytosol] + 1,2-dihexadecanoyl-sn-glycerol 3-phosphate [periplasm] | several | - | WP_037308319.1 or WP_037312787.1 | -
Phosphatidate transport via ABC system (n-C16:1, periplasm) | ATP [cytosol] + H2O [cytosol] + 1,2-dihexadec-9-enoyl-sn-glycerol 3-phosphate [cytosol] → ADP [cytosol] + H+ [cytosol] + Phosphate [cytosol] + 1,2-dihexadec-9-enoyl-sn-glycerol 3-phosphate [periplasm] | several | - | WP_037308319.1 or WP_037312787.1 | -
Phosphatidate transport via ABC system (n-C18:0, periplasm) | ATP [cytosol] + H2O [cytosol] + 1,2-dioctadecanoyl-sn-glycerol 3-phosphate [cytosol] → ADP [cytosol] + H+ [cytosol] + Phosphate [cytosol] + 1,2-dioctadecanoyl-sn-glycerol 3-phosphate [periplasm] | several | - | WP_037308319.1 or WP_037312787.1 | -
Phosphatidate transport via ABC system (n-C18:1, periplasm) | ATP [cytosol] + H2O [cytosol] + 1,2-dioctadec-11-enoyl-sn-glycerol 3-phosphate [cytosol] → ADP [cytosol] + H+ [cytosol] + Phosphate [cytosol] + 1,2-dioctadec-11-enoyl-sn-glycerol 3-phosphate [periplasm] | several | - | WP_037308319.1 or WP_037312787.1 | -
Phenylacetic acid transport via sodium symport MSF | Sodium [periplasm] + Phenylacetic acid [periplasm] ⇌ Sodium [cytosol] + Phenylacetic acid [cytosol] | several | - | - | -
Phosphatidylethanolamine transport via ABC system (n-C12:0, periplasm) | ATP [cytosol] + H2O [cytosol] + Phosphatidylethanolamine (didodecanoyl, n-C12:0) [cytosol] → ADP [cytosol] + H+ [cytosol] + Phosphate [cytosol] + Phosphatidylethanolamine (didodecanoyl, n-C12:0) [periplasm] | several | - | WP_037308319.1 or WP_037312787.1 or WP_037314650.1 | -
Phosphatidylethanolamine transport via ABC system (n-C14:0, periplasm) | ATP [cytosol] + H2O [cytosol] + Phosphatidylethanolamine (ditetradecanoyl, n-C14:0) [cytosol] → ADP [cytosol] + H+ [cytosol] + Phosphate [cytosol] + Phosphatidylethanolamine (ditetradecanoyl, n-C14:0) [periplasm] | several | - | WP_037308319.1 or WP_037312787.1 | -
Phosphatidylethanolamine transport via ABC system (n-C14:1, periplasm) | ATP [cytosol] + H2O [cytosol] + Phosphatidylethanolamine (ditetradec-7-enoyl, n-C14:1) [cytosol] → ADP [cytosol] + H+ [cytosol] + Phosphate [cytosol] + Phosphatidylethanolamine (ditetradec-7-enoyl, n-C14:1) [periplasm] | several | - | WP_037308319.1 or WP_037312787.1 | -
Phosphatidylethanolamine transport via ABC system (n-C16:0, periplasm) | ATP [cytosol] + H2O [cytosol] + Phosphatidylethanolamine (dihexadecanoyl, n-C16:0) [cytosol] → ADP [cytosol] + H+ [cytosol] + Phosphate [cytosol] + Phosphatidylethanolamine (dihexadecanoyl, n-C16:0) [periplasm] | several | - | WP_037308319.1 or WP_037312787.1 or WP_037314650.1 | -
Phosphatidylethanolamine transport via ABC system (n-C16:1, periplasm) | ATP [cytosol] + H2O [cytosol] + Phosphatidylethanolamine (dihexadec-9enoyl, n-C16:1) [cytosol] → ADP [cytosol] + H+ [cytosol] + Phosphate [cytosol] + Phosphatidylethanolamine (dihexadec-9enoyl, n-C16:1) [periplasm] | several | - | WP_037308319.1 or WP_037312787.1 or WP_037314650.1 | -
Phosphatidylethanolamine transport via ABC system (n-C18:0, periplasm) | ATP [cytosol] + H2O [cytosol] + Phosphatidylethanolamine (dioctadecanoyl, n-C18:0) [cytosol] → ADP [cytosol] + H+ [cytosol] + Phosphate [cytosol] + Phosphatidylethanolamine (dioctadecanoyl, n-C18:0) [periplasm] | several | - | WP_037308319.1 or WP_037312787.1 or WP_037314650.1 | -
Phosphatidylethanolamine transport via ABC system (n-C18:1, periplasm) | ATP [cytosol] + H2O [cytosol] + Phosphatidylethanolamine (dioctadec-11-enoyl, n-C18:1) [cytosol] → ADP [cytosol] + H+ [cytosol] + Phosphate [cytosol] + Phosphatidylethanolamine (dioctadec-11-enoyl, n-C18:1) [periplasm] | several | - | WP_037308319.1 or WP_037312787.1 or WP_037314650.1 | -
Phosphatidylglycerol transport via ABC system (n-C12:0, periplasm) | ATP [cytosol] + H2O [cytosol] + Phosphatidylglycerol (didodecanoyl, n-C12:0) [cytosol] → ADP [cytosol] + H+ [cytosol] + Phosphate [cytosol] + Phosphatidylglycerol (didodecanoyl, n-C12:0) [periplasm] | several | - | WP_037308319.1 or WP_037312787.1 | -
Phosphatidylglycerol transport via ABC system (n-C14:0, periplasm) | ATP [cytosol] + H2O [cytosol] + Phosphatidylglycerol (ditetradecanoyl, n-C14:0) [cytosol] → ADP [cytosol] + H+ [cytosol] + Phosphate [cytosol] + Phosphatidylglycerol (ditetradecanoyl, n-C14:0) [periplasm] | several | - | WP_037308319.1 or WP_037312787.1 | -
Phosphatidylglycerol transport via ABC system (n-C14:1, periplasm) | ATP [cytosol] + H2O [cytosol] + Phosphatidylglycerol (ditetradec-7-enoyl, n-C14:1) [cytosol] → ADP [cytosol] + H+ [cytosol] + Phosphate [cytosol] + Phosphatidylglycerol (ditetradec-7-enoyl, n-C14:1) [periplasm] | several | - | WP_037308319.1 or WP_037312787.1 | -
Phosphatidylglycerol transport via ABC system (n-C16:0, periplasm) | ATP [cytosol] + H2O [cytosol] + Phosphatidylglycerol (dihexadecanoyl, n-C16:0) [cytosol] → ADP [cytosol] + H+ [cytosol] + Phosphate [cytosol] + Phosphatidylglycerol (dihexadecanoyl, n-C16:0) [periplasm] | several | - | WP_037308319.1 or WP_037312787.1 | -
Phosphatidylglycerol transport via ABC system (n-C16:1, periplasm) | ATP [cytosol] + H2O [cytosol] + Phosphatidylglycerol (dihexadec-9-enoyl, n-C16:1) [cytosol] → ADP [cytosol] + H+ [cytosol] + Phosphate [cytosol] + Phosphatidylglycerol (dihexadec-9-enoyl, n-C16:1) [periplasm] | several | - | WP_037308319.1 or WP_037312787.1 | -
Phosphatidylglycerol transport via ABC system (n-C18:0, periplasm) | ATP [cytosol] + H2O [cytosol] + Phosphatidylglycerol (dioctadecanoyl, n-C18:0) [cytosol] → ADP [cytosol] + H+ [cytosol] + Phosphate [cytosol] + Phosphatidylglycerol (dioctadecanoyl, n-C18:0) [periplasm] | several | - | WP_037308319.1 or WP_037312787.1 | -
Phosphatidylglycerol transport via ABC system (n-C18:1, periplasm) | ATP [cytosol] + H2O [cytosol] + Phosphatidylglycerol (dioctadec-11-enoyl, n-C18:1) [cytosol] → ADP [cytosol] + H+ [cytosol] + Phosphate [cytosol] + Phosphatidylglycerol (dioctadec-11-enoyl, n-C18:1) [periplasm] | several | - | WP_037308319.1 or WP_037312787.1 | -
Phosphatidylglycerophosphate transport via ABC system (n-C12:0, periplasm) | ATP [cytosol] + H2O [cytosol] + Phosphatidylglycerophosphate (didodecanoyl, n-C12:0) [cytosol] → ADP [cytosol] + H+ [cytosol] + Phosphate [cytosol] + Phosphatidylglycerophosphate (didodecanoyl, n-C12:0) [periplasm] | several | - | WP_037308319.1 or WP_037312787.1 or WP_037314650.1 | -
Phosphatidylglycerophosphate transport via ABC system (n-C14:0, periplasm) | ATP [cytosol] + H2O [cytosol] + Phosphatidylglycerophosphate (ditetradecanoyl, n-C14:0) [cytosol] → ADP [cytosol] + H+ [cytosol] + Phosphate [cytosol] + Phosphatidylglycerophosphate (ditetradecanoyl, n-C14:0) [periplasm] | several | - | WP_037308319.1 or WP_037312787.1 | -
Phosphatidylglycerophosphate transport via ABC system (n-C14:1, periplasm) | ATP [cytosol] + H2O [cytosol] + Phosphatidylglycerophosphate (ditetradec-7-enoyl, n-C14:1) [cytosol] → ADP [cytosol] + H+ [cytosol] + Phosphate [cytosol] + Phosphatidylglycerophosphate (ditetradec-7-enoyl, n-C14:1) [periplasm] | several | - | WP_037308319.1 or WP_037312787.1 | -
Phosphatidylglycerophosphate transport via ABC system (n-C16:0, periplasm) | ATP [cytosol] + H2O [cytosol] + Phosphatidylglycerophosphate (dihexadecanoyl, n-C16:0) [cytosol] → ADP [cytosol] + H+ [cytosol] + Phosphate [cytosol] + Phosphatidylglycerophosphate (dihexadecanoyl, n-C16:0) [periplasm] | several | - | WP_037308319.1 or WP_037312787.1 or WP_037314650.1 | -
Phosphatidylglycerophosphate transport via ABC system (n-C16:1, periplasm) | ATP [cytosol] + H2O [cytosol] + Phosphatidylglycerophosphate (dihexadec-9-enoyl, n-C16:1) [cytosol] → ADP [cytosol] + H+ [cytosol] + Phosphate [cytosol] + Phosphatidylglycerophosphate (dihexadec-9-enoyl, n-C16:1) [periplasm] | several | - | WP_037308319.1 or WP_037312787.1 or WP_037314650.1 | -
Phosphatidylglycerophosphate transport via ABC system (n-C18:0, periplasm) | ATP [cytosol] + H2O [cytosol] + Phosphatidylglycerophosphate (dioctadecanoyl, n-C18:0) [cytosol] → ADP [cytosol] + H+ [cytosol] + Phosphate [cytosol] + Phosphatidylglycerophosphate (dioctadecanoyl, n-C18:0) [periplasm] | several | - | WP_037308319.1 or WP_037312787.1 or WP_037314650.1 | -
Phosphatidylglycerophosphate transport via ABC system (n-C18:1, periplasm) | ATP [cytosol] + H2O [cytosol] + Phosphatidylglycerophosphate (dioctadec-11-enoyl, n-C18:1) [cytosol] → ADP [cytosol] + H+ [cytosol] + Phosphate [cytosol] + Phosphatidylglycerophosphate (dioctadec-11-enoyl, n-C18:1) [periplasm] | several | - | WP_037308319.1 or WP_037312787.1 or WP_037314650.1 | -
Phosphate transport in via three Na+ symporter (periplasm) | 3 Sodium [periplasm] + Phosphate [periplasm] → 3 Sodium [cytosol] + Phosphate [cytosol] | several | - | WP_037310250.1 | -
H+/Propionate symporter (periplasm) | H+ [periplasm] + Propionate (n-C3:0) [periplasm] → H+ [cytosol] + Propionate (n-C3:0) [cytosol] | several | - | WP_037307315.1 | -
Na+/Propionate symporter (periplasm) | Sodium [periplasm] + Propionate (n-C3:0) [periplasm] → Sodium [cytosol] + Propionate (n-C3:0) [cytosol] | several | - | WP_037307315.1 | -
L-proline transport via ABC system (periplasm) | ATP [cytosol] + H2O [cytosol] + L-Proline [periplasm] → ADP [cytosol] + H+ [cytosol] + Phosphate [cytosol] + L-Proline [cytosol] | several | - | (WP_037308789.1 and WP_037308792.1) or (WP_037311669.1 and WP_037311671.1 and WP_037311677.1 and WP_037311680.1) | -
L-Prolinylglycine (Pro-Gly) transport via ABC system (periplasm) | ATP [cytosol] + H2O [cytosol] + L-Prolinylglycine [periplasm] → ADP [cytosol] + H+ [cytosol] + Phosphate [cytosol] + L-Prolinylglycine [cytosol] | several | - | WP_037313280.1 and WP_037313283.1 and WP_037313286.1 and WP_037313290.1 and WP_081894687.1 | -
Putrescine transport via ABC system (periplasm) | ATP [cytosol] + H2O [cytosol] + Putrescine [periplasm] → ADP [cytosol] + H+ [cytosol] + Phosphate [cytosol] + Putrescine [cytosol] | several | 3.6.3.31 | WP_037309268.1 or (WP_037306672.1 and WP_037306696.1 and WP_037312880.1 and WP_037312883.1) or (WP_037306672.1 and WP_037312880.1 and WP_037312883.1 and WP_081894708.1) or (WP_037307172.1 and WP_037307174.1 and WP_037307176.1 and WP_037309268.1) or (WP_037312880.1 and WP_037315266.1 and WP_037315272.1 and WP_037315480.1) or (WP_037312880.1 and WP_037315266.1 and WP_037315480.1 and WP_051927594.1) or (WP_037315264.1 and WP_037315266.1 and WP_037315480.1 and WP_051927594.1) | -
Pyruvate reversible transport via proton symport (periplasm) | H+ [periplasm] + Pyruvate [periplasm] ⇌ H+ [cytosol] + Pyruvate [cytosol] | several | - | WP_037307315.1 | -
Pyruvate transport via sodium symport | Sodium [periplasm] + Pyruvate [periplasm] → Sodium [cytosol] + Pyruvate [cytosol] | several | - | WP_037307315.1 | -
Salmochelin S4 transport via ABC system periplasm | ATP [cytosol] + H2O [cytosol] + Salmochelin-S4 [cytosol] → ADP [cytosol] + H+ [cytosol] + Phosphate [cytosol] + Salmochelin-S4 [periplasm] | several | - | WP_051927524.1 | -
D Tartrate facilitated transport periplasm | D-tartrate [periplasm] ⇌ D-tartrate [cytosol] | several | - | - | -
L-tyrosine reversible transport via proton symport (periplasm) | H+ [periplasm] + L-Tyrosine [periplasm] ⇌ H+ [cytosol] + L-Tyrosine [cytosol] | several | - | WP_037316661.1 | -
L-valine transport via ABC system (periplasm) | ATP [cytosol] + H2O [cytosol] + L-Valine [periplasm] → ADP [cytosol] + H+ [cytosol] + Phosphate [cytosol] + L-Valine [cytosol] | several | - | (WP_037311669.1 and WP_037311671.1 and WP_037311677.1 and WP_037311680.1) or (WP_037306799.1 and WP_037312535.1 and WP_037312540.1 and WP_037312548.1 and WP_037314558.1) | -
L-arginine transport via ABC system (periplasm) | ATP [cytosol] + H2O [cytosol] + L-Arginine [periplasm] → ADP [cytosol] + L-Arginine [cytosol] + H+ [cytosol] + Phosphate [cytosol] | several | 3.6.3.21 | (WP_037306680.1 and WP_037315640.1) or (WP_037307631.1 and WP_037312813.1 and WP_037312819.1) or (WP_037307624.1 and WP_037307631.1 and WP_037312813.1 and WP_037312819.1) or (WP_037311669.1 and WP_037311671.1 and WP_037311677.1 and WP_037311680.1) | -
L-arginine transport out via proton antiport (cytoplasm to periplasm) | L-Arginine [cytosol] + H+ [periplasm] → H+ [cytosol] + L-Arginine [periplasm] | several | - | WP_037308194.1 | -
Indole transport via proton symport, irreversible (periplasm) | H+ [cytosol] + Indole [cytosol] → H+ [periplasm] + Indole [periplasm] | several | - | WP_037307288.1 or WP_051927527.1 or (WP_037307291.1 and WP_051927527.1) or (WP_037307291.1 and WP_037310286.1 and WP_051927527.1) | -
Indole transport via proton symport, reversible (periplasm) | H+ [periplasm] + Indole [periplasm] ⇌ H+ [cytosol] + Indole [cytosol] | several | - | - | -
L-lysine transport via ABC system (periplasm) | ATP [cytosol] + H2O [cytosol] + L-Lysine [periplasm] → ADP [cytosol] + H+ [cytosol] + L-Lysine [cytosol] + Phosphate [cytosol] | several | 3.6.3.21 | (WP_037306680.1 and WP_037315640.1) or (WP_037307631.1 and WP_037312813.1 and WP_037312819.1) or (WP_037307624.1 and WP_037307631.1 and WP_037312813.1 and WP_037312819.1) | -
L-lysine transport out via proton antiport (cytoplasm to periplasm) | L-Lysine [cytosol] + H+ [periplasm] → H+ [cytosol] + L-Lysine [periplasm] | several | - | WP_037308194.1 or WP_037316576.1 | -
Spermidine transport via ABC system (periplasm) | ATP [cytosol] + H2O [cytosol] + Spermidine [periplasm] → ADP [cytosol] + H+ [cytosol] + Phosphate [cytosol] + Spermidine [cytosol] | several | 3.6.3.31 | (WP_037306672.1 and WP_037306696.1 and WP_037312880.1 and WP_037312883.1) or (WP_037306672.1 and WP_037312880.1 and WP_037312883.1 and WP_081894708.1) or (WP_037307172.1 and WP_037307174.1 and WP_037307176.1 and WP_037309268.1) | -
Spermidine transport out via proton antiport (periplasm) | Spermidine [cytosol] + H+ [periplasm] → H+ [cytosol] + Spermidine [periplasm] | several | - | WP_037307095.1 and WP_037316306.1 | -
L-threonine transport via ABC system (periplasm) | ATP [cytosol] + H2O [cytosol] + L-Threonine [periplasm] → ADP [cytosol] + H+ [cytosol] + Phosphate [cytosol] + L-Threonine [cytosol] | several | - | WP_037306799.1 and WP_037312535.1 and WP_037312540.1 and WP_037312548.1 and WP_037314558.1 | -
L-threonine efflux transport via proton antiport (periplasm) | L-Threonine [cytosol] + H+ [periplasm] → H+ [cytosol] + L-Threonine [periplasm] | several | - | WP_037307418.1 or WP_037311134.1 | -

Genes: WP_037307315.1, WP_037308328.1, WP_037313280.1, WP_037313283.1, WP_037313286.1, WP_037313290.1, WP_081894687.1, WP_037313676.1, WP_037306680.1, WP_037315640.1, WP_037307631.1, WP_037312813.1, WP_037312819.1, WP_037307624.1, WP_037311669.1, WP_037311671.1, WP_037311677.1, WP_037311680.1, WP_037308194.1, WP_037313684.1, WP_037311341.1, WP_037312157.1, WP_037315892.1, WP_051927524.1, WP_037313364.1, WP_037313367.1, WP_037314253.1, WP_037314254.1, WP_037313762.1, WP_037313765.1, WP_037313767.1, WP_037313769.1, WP_037307506.1, WP_037312727.1, WP_037313804.1, WP_037313808.1, WP_051927572.1, WP_037312981.1, WP_037309843.1, WP_037306799.1, WP_037312535.1, WP_037312540.1, WP_037312548.1, WP_037314558.1, WP_037307288.1, WP_051927527.1, WP_037307291.1, WP_037310286.1, WP_037308319.1, WP_037312787.1, WP_037308942.1, WP_037312543.1, WP_037316576.1, WP_037307274.1, WP_037314650.1, WP_037310250.1, WP_037308789.1, WP_037308792.1, WP_037309268.1, WP_037306672.1, WP_037306696.1, WP_037312880.1, WP_037312883.1, WP_081894708.1, WP_037307172.1, WP_037307174.1, WP_037307176.1, WP_037315266.1, WP_037315272.1, WP_037315480.1, WP_051927594.1, WP_037315264.1, WP_037307095.1, WP_037316306.1, WP_037307418.1, WP_037311134.1, WP_037316661.1

Subsystem: Transport, Inner Membrane